# High affinity immunoglobulin epsilon receptor

Organism: Mus musculus

## Reactions it takes part in
High affinity immunoglobulin epsilon receptor + Tyrosine-protein kinase Lyn => Tyrosine-protein kinase BTK + Tyrosine-protein kinase Fyn
High affinity immunoglobulin epsilon receptor + Tyrosine-protein kinase SYK => GRB2-associated-binding protein 2 + 1-phosphatidylinositol 4,5-bisphosphate phosphodiesterase gamma-1 + Phosphatidylinositol 3-kinase + Lymphocyte cytosolic protein 2 + Guanine nucleotide exchange factor VAV3 + Linker for activation of T-cells family member 1

## Subunits
High affinity immunoglobulin epsilon receptor subunit alpha (Fcer1a, UniProt E9QLR4). Binds to the Fc region of immunoglobulins epsilon. High affinity receptor. Responsible for initiating the allergic response. Binding of allergen to receptor-bound IgE leads to cell activation and the release of mediators (such as histamine) responsible for the manifestations of allergy. The same receptor also induces the secretion of important lymphokines.
High affinity immunoglobulin epsilon receptor subunit beta (Ms4a2, UniProt P20490). High affinity receptor that binds to the Fc region of immunoglobulins epsilon. Aggregation of FCER1 by multivalent antigens is required for the full mast cell response, including the release of preformed mediators (such as histamine) by degranulation and de novo production of lipid mediators and cytokines. Also mediates the secretion of important lymphokines. Binding of allergen to receptor-bound IgE leads to cell activation and the release of mediators responsible for the manifestations of allergy.
High affinity immunoglobulin epsilon receptor subunit gamma (Fcer1g, UniProt P20491), 2 copies. Adapter protein containing an immunoreceptor tyrosine-based activation motif (ITAM) that transduces activation signals from various immunoreceptors. As a component of the high-affinity immunoglobulin E (IgE) receptor, mediates allergic inflammatory signaling in mast cells (PubMed:14764707). As a constitutive component of interleukin-3 receptor complex, selectively mediates interleukin 4/IL4 production by basophils, priming T-cells toward effector T-helper 2 subset (PubMed:19098920). Associates with pattern recognition receptors CLEC4D and CLEC4E to form a functional signaling complex in myeloid cells. Binding of mycobacterial trehalose 6,6'-dimycolate (TDM) to this receptor complex leads to phosphorylation of ITAM, triggering activation of SYK, CARD9 and NF-kappa-B, consequently driving maturation of antigen-presenting cells and shaping antigen-specific priming of T-cells toward effector T-helper 1 and T-helper 17 cell subtypes (PubMed:23602766) (Probable). May function cooperatively with other activating receptors. Functionally linked to integrin beta-2/ITGB2-mediated neutrophil activation (PubMed:17086186). Also involved in integrin alpha-2/ITGA2-mediated platelet activation (PubMed:9171347).